EMBL GEMs Paracoccus chinensis CGMCC 1 7655: Amino Acid Metabolism
Organism: Paracoccus chinensis CGMCC 1 7655
3 reactions and 4 genes.
The model file names no subsystems; reactions are grouped by the subsystem or pathway that their identifiers have in BiGG, VMH, KEGG or MetaCyc, so a group may be only a fragment of its pathway.

- L-Aspartate 4-semialdehyde + H+ + NADPH + Putrescine => H2O + NADP+ + Carboxyspermidine in the cytosol. Carboxyspermidine dehydrogenase (EC 1.5.1.43), encoded by WP_090755013.1.
- H+ + Carboxyspermidine => CO2 + Spermidine in the cytosol. Carboxynorspermidine decarboxylase (EC 4.1.1.96), encoded by WP_090755015.1.
- N2-Acetyl-L-ornithine + L-Glutamate <=> N-Acetyl-L-glutamate + Ornithine in the cytosol. Ornithine transacetylase (EC 2.3.1.35), encoded by WP_090755000.1 or WP_090755640.1.